A KEGG organism pathway
Organism: Fluviispira sanaruensis (Prokaryotes > Bacteria > Bdellovibrionota > Fluviispira)
Projected from a reference pathway through KEGG orthologs, so not all of it need apply to this organism.

Reactions
* di-trans,poly-cis-Undecaprenyl diphosphate => di-trans,poly-cis-Undecaprenyl phosphate. di-trans,poly-cis-Undecaprenyl diphosphate + H2O <=> di-trans,poly-cis-Undecaprenyl phosphate + Orthophosphate (R05627, EC 3.6.1.27). Catalysed by undecaprenyl-diphosphatase: JCM31447_15630.
* UDP-N-acetyl-D-glucosamine + di-trans,poly-cis-Undecaprenyl phosphate => N-Acetyl-alpha-D-glucosaminyl-diphospho-ditrans,octacis-undecaprenol. UDP-N-acetyl-D-glucosamine + di-trans,poly-cis-Undecaprenyl phosphate <=> N-Acetyl-alpha-D-glucosaminyl-diphospho-ditrans,octacis-undecaprenol + UMP (R12859, EC 2.7.8.33). Catalysed by UDP-GlcNAc:undecaprenyl-phosphate/decaprenyl-phosphate GlcNAc-1-phosphate transferase: JCM31447_24940.

This pathway is Teichoic acid biosynthesis - Fluviispira sanaruensis.
KEGG pathway sbf00552
Class: Metabolism > Glycan biosynthesis and metabolism
